Pathway: Mannose type O-glycan biosynthesis - Dipodomys spectabilis (banner-tailed kangaroo rat)
KEGG pathway dsp00515
Organism: Dipodomys spectabilis (banner-tailed kangaroo rat) (Eukaryotes > Animals > Mammals > Rodents)
Genes are placed on KEGG's reference pathway by orthology. The organism may not use every step.
Class: Metabolism > Glycan biosynthesis and metabolism

[O-glycan biosynthesis, mannose type (core M3) (module M00872, complete in this genome)]
(1) Dolichyl phosphate D-mannose + [Protein]-L-serine => (Man)1 (Ser/Thr)1. Dolichyl phosphate D-mannose + [Protein]-L-serine <=> Dolichyl phosphate + G13027 (R07620, EC 2.4.1.109). Catalysed by dolichyl-phosphate-mannose-protein mannosyltransferase: Pomt1 (122108899), Pomt2 (122118734).
(2) (Man)1 (Ser/Thr)1 => (GlcNAc)1 (Man)1 (Ser/Thr)1. UDP-N-acetyl-D-glucosamine + G13027 <=> UDP + G13087 (R11407, EC 2.4.1.312). Catalysed by protein O-mannose beta-1,4-N-acetylglucosaminyltransferase: Pomgnt2 (122100709).
(3) (GlcNAc)1 (Man)1 (Ser/Thr)1 => O-mannose core M3. G13087 + UDP-N-acetyl-D-galactosamine <=> O-mannose core M3 + UDP (R12292, EC 2.4.1.313). Catalysed by beta-1,3-N-acetylgalactosaminyltransferase 2: B3galnt2 (122113255).
(4) O-mannose core M3 => Phospho-core M3. O-mannose core M3 + ATP <=> Phospho-core M3 + ADP (R12293, EC 2.7.1.183). Catalysed by glycoprotein-mannosyl O6-kinase: Pomk (122107682).
(5) New starting compound: CTP + D-Ribitol 5-phosphate => CDP-ribitol. CTP + D-Ribitol 5-phosphate <=> Diphosphate + CDP-ribitol (R02921, EC 2.7.7.40). Catalysed by D-ribitol-5-phosphate cytidylyltransferase: Crppa (122121560).
(6) CDP-ribitol + Phospho-core M3 => (GalNAc)1 (GlcNAc)1 (Man)1 (Rib-ol)1 (P)2 (Ser/Thr)1. Phospho-core M3 + CDP-ribitol <=> G13093 + CMP (R12294, EC 2.7.8.-). Catalysed by fukutin: Fktn (122122463).
(7) (GalNAc)1 (GlcNAc)1 (Man)1 (Rib-ol)1 (P)2 (Ser/Thr)1 => (GalNAc)1 (GlcNAc)1 (Man)1 (Rib-ol)2 (P)3 (Ser/Thr)1. G13093 + CDP-ribitol <=> G13094 + CMP (R12295, EC 2.7.8.-). Catalysed by fukutin-related protein: Fkrp (122125750).
(8) (GalNAc)1 (GlcNAc)1 (Man)1 (Rib-ol)2 (P)3 (Ser/Thr)1 => (GalNAc)1 (GlcNAc)1 (Man)1 (Rib-ol)2 (Xyl)1 (P)3 (Ser/Thr)1. UDP-D-xylose + G13094 <=> UDP + G13095 (R12244, EC 2.4.2.61). Catalysed by alpha-dystroglycan beta1,4-xylosyltransferase: Rxylt1 (122124346).
(9) (GalNAc)1 (GlcNAc)1 (Man)1 (Rib-ol)2 (Xyl)1 (P)3 (Ser/Thr)1 => (GalNAc)1 (GlcA)1 (GlcNAc)1 (Man)1 (Rib-ol)2 (Xyl)1 (P)3 (Ser/Thr)1. G13095 + UDP-D-glucuronate <=> G13096 + UDP (R12296, EC 2.4.1.-). Catalysed by beta-1,4-glucuronyltransferase 1: B4gat1 (122104924).
(10) (GalNAc)1 (GlcA)1 (GlcNAc)1 (Man)1 (Rib-ol)2 (Xyl)1 (P)3 (Ser/Thr)1 => (GalNAc)1 (GlcA)1 (GlcNAc)1 (Man)1 (Rib-ol)2 (Xyl)2 (P)3 (Ser/Thr)1. G13096 + UDP-D-xylose <=> G13097 + UDP (R12297, EC 2.4.2.-). Catalysed by glycosyltransferase-like protein LARGE: Large2 (122104984), Large1 (122119224).
(11) (GalNAc)1 (GlcA)1 (GlcNAc)1 (Man)1 (Rib-ol)2 (Xyl)2 (P)3 (Ser/Thr)1 => (GalNAc)1 (GlcA)2 (GlcNAc)1 (Man)1 (Rib-ol)2 (Xyl)2 (P)3 (Ser/Thr)1. G13097 + UDP-D-glucuronate <=> G13098 + UDP (R12298, EC 2.4.1.-). Catalysed by glycosyltransferase-like protein LARGE: Large2, Large1.

[Further reactions]
(Man)1 (Ser/Thr)1 => (GlcNAc)1 (Man)1 (Ser/Thr)1. UDP-N-acetyl-D-glucosamine + G13027 <=> UDP + G13026 (R07619, EC 2.4.1.-). Catalysed by beta-1,2-N-acetylglucosaminyltransferase: Pomgnt1 (122109404).
(GlcNAc)1 (Man)1 (Ser/Thr)1 => (GlcNAc)2 (Man)1 (Ser/Thr)1. UDP-N-acetyl-D-glucosamine + G13026 <=> UDP + G13028 (R07621, EC 2.4.1.-). Catalysed by mannosyl alpha-1,6-glycoprotein beta-1,6-N-acetyl-glucosaminyltransferase, isozyme B: Mgat5b (122094929).

[Other genes on the map]
B3gat1 (122122037): galactosylgalactosylxylosylprotein 3-beta-glucuronosyltransferase 1 [K00735; EC 2.4.1.135]
St3gal3 (122109455): CMP-N-acetylneuraminate-beta-1,4-galactoside alpha-2,3-sialyltransferase isoform X1 [K00781; EC 2.4.3.6]
Fut9 (122107752): 4-galactosyl-N-acetylglucosaminide 3-alpha-L-fucosyltransferase 9 [K03663; EC 2.4.1.152]
Fut4 (122101173): galactoside alpha-1,3-fucosyltransferase 4 [K07632; EC 2.4.1.-]
B4galt1 (122121438): beta-1,4-galactosyltransferase 1 [K07966; EC 2.4.1.22, 2.4.1.90, 2.4.1.38, 2.4.1.-]
B4galt2 (122106950): beta-1,4-galactosyltransferase 2 [K07967; EC 2.4.1.22, 2.4.1.90, 2.4.1.38, 2.4.1.-]
B4galt3 (122109188): beta-1,4-galactosyltransferase 3 [K07968; EC 2.4.1.90, 2.4.1.38, 2.4.1.-]
Chst10 (122121342): carbohydrate 3-sulfotransferase 10 [K09674; EC 2.8.2.-]
B3gat2 (122113946): galactosylgalactosylxylosylprotein 3-beta-glucuronosyltransferase 2 [K10157; EC 2.4.1.135]

[Modules complete in this genome]
O-glycan biosynthesis, mannose type (core M3) (M00872)
